Oxidative Phosphorylation in Infirmifilum uzonense
Subsystem of KBase model GCF_000993805.1, a genome-scale metabolic model of Infirmifilum uzonense. It holds 10 reactions and 11 genes.
The model file names no subsystems; reactions are grouped by the subsystem or pathway that their identifiers have in BiGG, VMH, KEGG or MetaCyc, so a group may be only a fragment of its pathway.

1. hydrogenase (ubiquinone-8: 2 protons), EC 1.18.99.1
   2 H+ [cytosol] + H2 [cytosol] + Ubiquinone-8 [cytosol] -> 2 H+ [extracellular space] + Ubiquinol-8 [cytosol]
   Genes: (MA03_RS06645 and MA03_RS06640) or MA03_RS02340

2. succinate dehyrdogenase
   FADH2 + Ubiquinone-8 -> FAD + H+ + Ubiquinol-8  (cytosol)
   Genes: MA03_RS04130

3. quinone reductase, EC 1.6.5.2, 1.6.5.3
   NADH + H+ + 2-Demethylmenaquinone 8 -> NAD + 2-Demethylmenaquinol 8  (cytosol)
   Genes: MA03_RS02055 and MA03_RS00395 and MA03_RS02195

4. NADH dehydrogenase (demethylmenaquinone-8 & 2.8 protons), EC 1.6.5.3
   NADH [cytosol] + 3.8 H+ [cytosol] + 2-Demethylmenaquinone 8 [cytosol] <-> NAD [cytosol] + 2.8 H+ [extracellular space] + 2-Demethylmenaquinol 8 [cytosol]
   Genes: MA03_RS00805

5. formate dehydrogenase (quinone-8: 2 protons), EC 1.2.2.1
   Formate [cytosol] + 3 H+ [cytosol] + Ubiquinone-8 [cytosol] -> CO2 [cytosol] + 2 H+ [extracellular space] + Ubiquinol-8 [cytosol]
   Genes: MA03_RS01655 and MA03_RS01660

6. Hydrogenase (Demethylmenaquinone-8: 2 protons), EC 1.18.99.1
   2 H+ [cytosol] + H2 [cytosol] + 2-Demethylmenaquinone 8 [cytosol] -> 2 H+ [extracellular space] + 2-Demethylmenaquinol 8 [cytosol]
   Genes: MA03_RS06645 and MA03_RS06640

7. NADH dehydrogenase (menaquinone-8 & 0 protons), EC 1.6.5.3
   NADH + H+ + Menaquinone 8 -> NAD + Menaquinol 8  (cytosol)
   Genes: MA03_RS02055 and MA03_RS00395 and MA03_RS02195

8. Hydrogenase (menaquinone8: 2 protons), EC 1.18.99.1
   2 H+ [cytosol] + H2 [cytosol] + Menaquinone 8 [cytosol] <-> 2 H+ [extracellular space] + Menaquinol 8 [cytosol]
   Genes: MA03_RS06645 and MA03_RS06640

9. cytochrome oxidase bd (menaquinol-8: 2 protons)
   0.5 O2 [cytosol] + 2 H+ [cytosol] + Menaquinol 8 [cytosol] -> H2O [cytosol] + 2 H+ [extracellular space] + Menaquinone 8 [cytosol]
   Genes: MA03_RS02340 or MA03_RS02335

10. NADH dehydrogenase (menaquinone-8 & 2 protons), EC 1.6.5.3
   NADH [cytosol] + 3 H+ [cytosol] + Menaquinone 8 [cytosol] -> NAD [cytosol] + 2 H+ [extracellular space] + Menaquinol 8 [cytosol]
   Genes: MA03_RS00805